Na+-translocating Fd:NADH oxidoreductase in Erwinia amylovora ATCC 49946

Genome GCF_000027205.1 (Gammaproteobacteria); 6 of 6 orthologous groups present.

- RnfA, Na+-translocating ferredoxin:NAD+ oxidoreductase RNF, RnfA subunit (COG4657; EC 7.2.1.2): EAM_RS08230 (WP_012441509.1, 193 aa)
- RnfB, Na+-translocating ferredoxin:NAD+ oxidoreductase RNF, RnfB subunit (COG2878; EC 7.2.1.2): EAM_RS08225 (WP_004157473.1, 191 aa)
- RnfC, Na+-translocating ferredoxin:NAD+ oxidoreductase  RNF, RnfC subunit (COG4656; EC 7.2.1.2): EAM_RS08220 (WP_004157471.1, 750 aa)
- RnfD, Na+-translocating ferredoxin:NAD+ oxidoreductase  RNF, RnfD subunit (COG4658; EC 7.2.1.2): EAM_RS08215 (WP_004157469.1, 353 aa)
- RnfE, Na+-translocating ferredoxin:NAD+ oxidoreductase  RNF, RnfE subunit (COG4660; EC 7.2.1.2): EAM_RS08205 (WP_004157464.1, 233 aa)
- RnfG, Na+-translocating ferredoxin:NAD+ oxidoreductase RNF, RnfG subunit (COG4659; EC 7.2.1.2): EAM_RS08210 (WP_004157467.1, 210 aa)
